Organism: Oryza sativa ssp. indica
Source: MapMan bin assignment (PLAZA 5.0)

Component (1):
OsR498G0204109800.01

Component (1):
OsR498G0714778800.01

MapMan bin: RNA processing > RNA modification > tRNA methylation > TRM11-TRM112 tRNA guanosine-methyltransferase complex
Identifier: 16.5.7.5
Parent bin: RNA processing > RNA modification > tRNA methylation
Child terms with annotated genes: RNA processing > RNA modification > tRNA methylation > TRM11-TRM112 tRNA guanosine-methyltransferase complex > component TRM11 (1); RNA processing > RNA modification > tRNA methylation > TRM11-TRM112 tRNA guanosine-methyltransferase complex > component TRM112 (1)
